Purine biosynthesis in Methylocystis SC2

Genome GCF_000304315.1 (Alphaproteobacteria); 16 of 20 orthologous groups present.

- PurF, Glutamine phosphoribosylpyrophosphate amidotransferase (COG0034; EC 2.4.2.14): BN69_RS16510 (WP_014892789.1, 498 aa)
  5-phospho-beta-D-ribosylamine + L-glutamate + diphosphate = 5-phospho-alpha-D-ribose 1-diphosphate + L-glutamine + H2O
- PurD, Phosphoribosylamine-glycine ligase (COG0151; EC 6.3.4.13): BN69_RS16850 (WP_014892856.1, 430 aa)
  5-phospho-beta-D-ribosylamine + glycine + ATP = N(1)-(5-phospho-beta-D-ribosyl)glycinamide + ADP + phosphate + H(+)
- PurN, Folate-dependent phosphoribosylglycinamide formyltransferase (COG0299; EC 2.1.2.2): BN69_RS17535 (WP_041927030.1, 219 aa)
  N(1)-(5-phospho-beta-D-ribosyl)glycinamide + (6R)-10-formyltetrahydrofolate = N(2)-formyl-N(1)-(5-phospho-beta-D-ribosyl)glycinamide + (6S)-5,6,7,8-tetrahydrofolate + H(+)
- PurL1, Phosphoribosylformylglycinamidine (FGAM) synthase, synthetase domain (COG0046; EC 6.3.5.3): BN69_RS10860 (WP_014891656.1, 748 aa)
  N(2)-formyl-N(1)-(5-phospho-beta-D-ribosyl)glycinamide + L-glutamine + ATP + H2O = 2-formamido-N(1)-(5-O-phospho-beta-D-ribosyl)acetamidine + L-glutamate + ADP + phosphate + H(+)
- PurL2, Phosphoribosylformylglycinamidine (FGAM) synthase, glutamine amidotransferase domain (COG0047; EC 6.3.5.3): BN69_RS14710 (WP_014892429.1, 229 aa)
  N(2)-formyl-N(1)-(5-phospho-beta-D-ribosyl)glycinamide + L-glutamine + ATP + H2O = 2-formamido-N(1)-(5-O-phospho-beta-D-ribosyl)acetamidine + L-glutamate + ADP + phosphate + H(+)
- PurS, Phosphoribosylformylglycinamidine (FGAM) synthase, PurS subunit (COG1828; EC 6.3.5.3): BN69_RS14715 (WP_014892430.1, 78 aa)
  N(2)-formyl-N(1)-(5-phospho-beta-D-ribosyl)glycinamide + L-glutamine + ATP + H2O = 2-formamido-N(1)-(5-O-phospho-beta-D-ribosyl)acetamidine + L-glutamate + ADP + phosphate + H(+)
- PurM, Phosphoribosylaminoimidazole (AIR) synthetase (COG0150; EC 6.3.3.1): BN69_RS17540 (WP_173370398.1, 353 aa)
  2-formamido-N(1)-(5-O-phospho-beta-D-ribosyl)acetamidine + ATP = 5-amino-1-(5-phospho-beta-D-ribosyl)imidazole + ADP + phosphate + H(+)
- PurK, Phosphoribosylaminoimidazole carboxylase (NCAIR synthetase) (COG0026; EC 6.3.4.18): BN69_RS15975 (WP_014892682.1, 358 aa)
  5-amino-1-(5-phospho-beta-D-ribosyl)imidazole + hydrogencarbonate + ATP = 5-carboxyamino-1-(5-phospho-D-ribosyl)imidazole + ADP + phosphate + 2 H(+)
- PurE, Phosphoribosylcarboxyaminoimidazole (NCAIR) mutase (COG0041; EC 5.4.99.18): BN69_RS15980 (WP_014892683.1, 154 aa)
  5-carboxyamino-1-(5-phospho-D-ribosyl)imidazole + H(+) = 5-amino-1-(5-phospho-D-ribosyl)imidazole-4-carboxylate
- PurC, Phosphoribosylaminoimidazole-succinocarboxamide (SAICAR) synthase (COG0152; EC 6.3.2.6): BN69_RS14725 (WP_014892432.1, 264 aa)
  5-amino-1-(5-phospho-D-ribosyl)imidazole-4-carboxylate + L-aspartate + ATP = (2S)-2-[5-amino-1-(5-phospho-beta-D-ribosyl)imidazole-4-carboxamido]succinate + ADP + phosphate + 2 H(+)
- PurB, Adenylosuccinate lyase (COG0015; EC 4.3.2.2): BN69_RS04145 (WP_014890298.1, 446 aa)
  (1) N(6)-(1,2-dicarboxyethyl)-AMP = fumarate + AMP. (2) (2S)-2-[5-amino-1-(5-phospho-beta-D-ribosyl)imidazole-4-carboxamido]succinate = 5-amino-1-(5-phospho-beta-D-ribosyl)imidazole-4-carboxamide + fumarate
- PurH, Phosphoribosylaminoimidazolecarboxamide formyltransferase (AICAR transformylase) (COG0138; EC 2.1.2.3): BN69_RS04080 (WP_014890285.1, 530 aa)
  (6R)-10-formyltetrahydrofolate + 5-amino-1-(5-phospho-beta-D-ribosyl)imidazole-4-carboxamide = 5-formamido-1-(5-phospho-D-ribosyl)imidazole-4-carboxamide + (6S)-5,6,7,8-tetrahydrofolate
- PurA, Adenylosuccinate synthase (COG0104; EC 6.3.4.4): BN69_RS02935 (WP_014890055.1, 430 aa)
  IMP + L-aspartate + GTP = N(6)-(1,2-dicarboxyethyl)-AMP + GDP + phosphate + 2 H(+)
- GuaB, IMP dehydrogenase/GMP reductase (COG0516; EC 1.1.1.205): BN69_RS17570 (WP_014893003.1, 495 aa)
  IMP + NAD(+) + H2O = XMP + NADH + H(+)
- GuaA1, GMP synthase, glutamine amidotransferase domain (COG0518; EC 6.3.5.2): BN69_RS00575 (WP_014889590.1, 534 aa)
  XMP + L-glutamine + ATP + H2O = GMP + L-glutamate + AMP + diphosphate + 2 H(+)
- GuaA2, GMP synthase, PP-ATPase domain/subunit (COG0519; EC 6.3.5.2): BN69_RS00575 (WP_014889590.1, 534 aa)
  XMP + L-glutamine + ATP + H2O = GMP + L-glutamate + AMP + diphosphate + 2 H(+)
Not found in this genome: PurT (COG0027), PurU (COG0788), PurP (COG1759), PurO (COG3363)
